DTTP biosynthesis in Psittacicella melopsittaci

Class: Pyrimidine metabolism. Proteins placed by automatic annotation (unreviewed entries).

Member: thymidylate synthase (EC 2.1.1.45). Genes: thyA (CJP74_07380, A0A3A1XZE8)
  dUMP + (6R)-5,10-methylene-5,6,7,8-tetrahydrofolate = 7,8-dihydrofolate + dTMP [RHEA:12104]
